Pathway: Folate biosynthesis - Orrella daihaiensis
KEGG pathway odh00790
Organism: Orrella daihaiensis (Prokaryotes > Bacteria > Betaproteobacteria > Orrella)
Projected from a reference pathway through KEGG orthologs, so not all of it need apply to this organism.
Only part of this genome's gene assignments is listed here.
Class: Metabolism > Metabolism of cofactors and vitamins

[Molybdenum cofactor biosynthesis, GTP => molybdenum cofactor (module M00880, complete in this genome)]
Step 1: GTP => (8S)-3',8-Cyclo-7,8-dihydroguanosine 5'-triphosphate. GTP + S-Adenosyl-L-methionine + Reduced acceptor <=> (8S)-3',8-Cyclo-7,8-dihydroguanosine 5'-triphosphate + 5'-Deoxyadenosine + L-Methionine + Acceptor (R09394, EC 4.1.99.22). Catalysed by GTP 3',8-cyclase: moaA (DHf2319_03440), moaA (DHf2319_03725).
Step 2: (8S)-3',8-Cyclo-7,8-dihydroguanosine 5'-triphosphate => Precursor Z. (8S)-3',8-Cyclo-7,8-dihydroguanosine 5'-triphosphate + H2O <=> Precursor Z + Diphosphate (R11372, EC 4.6.1.17). Catalysed by cyclic pyranopterin monophosphate synthase: moaC (DHf2319_03705).
Step 3: Precursor Z => Molybdopterin. Precursor Z + 2 Thiocarboxy-[sulfur-carrier protein] <=> Molybdopterin + 2 Sulfur-carrier protein (R09395, EC 2.8.1.12). Catalysed by molybdopterin synthase catalytic subunit: DHf2319_03460, moaE (DHf2319_03710).
Step 4: Molybdopterin => Adenylated molybdopterin. ATP + Molybdopterin <=> Diphosphate + Adenylated molybdopterin (R09726, EC 2.7.7.75). Catalysed by molybdopterin adenylyltransferase: mog (DHf2319_04275).
Step 5: Adenylated molybdopterin => Molybdoenzyme molybdenum cofactor. Adenylated molybdopterin + Molybdate <=> Molybdoenzyme molybdenum cofactor + AMP + H2O (R09735, EC 2.10.1.1). Catalysed by molybdopterin molybdotransferase: DHf2319_03450, DHf2319_03720.

[Tetrahydrofolate biosynthesis, GTP => THF (module M00126, partly present)]
Step 1: GTP => Formamidopyrimidine nucleoside triphosphate. GTP + H2O <=> Formamidopyrimidine nucleoside triphosphate (R00428, EC 3.5.4.16). Catalysed by GTP cyclohydrolase IA: DHf2319_09120.
Step 2: Formamidopyrimidine nucleoside triphosphate => 2,5-Diaminopyrimidine nucleoside triphosphate. Formamidopyrimidine nucleoside triphosphate + H2O <=> 2,5-Diaminopyrimidine nucleoside triphosphate + Formate (R05046, EC 3.5.4.16). Catalysed by GTP cyclohydrolase IA: DHf2319_09120.
Step 3: 2,5-Diaminopyrimidine nucleoside triphosphate <=> 2,5-Diamino-6-(5'-triphosphoryl-3',4'-trihydroxy-2'-oxopentyl)-amino-4-oxopyrimidine (R05048, EC 3.5.4.16). Catalysed by GTP cyclohydrolase IA: DHf2319_09120.
Step 4: 2,5-Diamino-6-(5'-triphosphoryl-3',4'-trihydroxy-2'-oxopentyl)-amino-4-oxopyrimidine => 7,8-Dihydroneopterin 3'-triphosphate. 7,8-Dihydroneopterin 3'-triphosphate + H2O <=> 2,5-Diamino-6-(5'-triphosphoryl-3',4'-trihydroxy-2'-oxopentyl)-amino-4-oxopyrimidine (R04639, EC 3.5.4.16). Catalysed by GTP cyclohydrolase IA: DHf2319_09120.
Step 5: 7,8-Dihydroneopterin 3'-triphosphate => Dihydroneopterin phosphate. Reaction R04638.
Step 6: Dihydroneopterin phosphate => 7,8-Dihydroneopterin. Reaction R04621.
Step 7: 7,8-Dihydroneopterin => 6-(Hydroxymethyl)-7,8-dihydropterin. 7,8-Dihydroneopterin <=> Glycolaldehyde + 6-(Hydroxymethyl)-7,8-dihydropterin (R03504, EC 4.1.2.25). Catalysed by 7,8-dihydroneopterin aldolase/epimerase/oxygenase: DHf2319_10610, DHf2319_12570.
Step 8: 6-(Hydroxymethyl)-7,8-dihydropterin => 6-Hydroxymethyl-7,8-dihydropterin diphosphate. ATP + 6-(Hydroxymethyl)-7,8-dihydropterin <=> AMP + 6-Hydroxymethyl-7,8-dihydropterin diphosphate (R03503, EC 2.7.6.3). Catalysed by 2-amino-4-hydroxy-6-hydroxymethyldihydropteridine diphosphokinase: folK (DHf2319_10945).
Step 9: From the product of step 7: 6-(Hydroxymethyl)-7,8-dihydropterin => Dihydropteroate. 6-(Hydroxymethyl)-7,8-dihydropterin + 4-Aminobenzoate <=> Dihydropteroate + H2O (R03066, EC 2.5.1.15). Catalysed by dihydropteroate synthase: folP (DHf2319_02705).
Step 10: From the product of step 8: 6-Hydroxymethyl-7,8-dihydropterin diphosphate => Dihydropteroate. 6-Hydroxymethyl-7,8-dihydropterin diphosphate + 4-Aminobenzoate <=> Diphosphate + Dihydropteroate (R03067, EC 2.5.1.15). Catalysed by dihydropteroate synthase: folP.
Step 11: Dihydropteroate => Dihydrofolate. ATP + Dihydropteroate + L-Glutamate <=> ADP + Orthophosphate + Dihydrofolate (R02237, EC 6.3.2.12, 6.3.2.17). Catalysed by dihydrofolate synthase / folylpolyglutamate synthase: folC (DHf2319_07715).
Step 12: Dihydrofolate <=> Tetrahydrofolate. Tetrahydrofolate + NAD+ <=> Dihydrofolate + NADH + H+ (R00936, EC 1.5.1.3). Catalysed by dihydrofolate reductase: DHf2319_02245. Alternatively: Tetrahydrofolate + NADP+ <=> Dihydrofolate + NADPH + H+ (R00939, EC 1.5.1.3). Catalysed by dihydrofolate reductase: DHf2319_02245.

[Further reactions]
  GTP => 2,5-Diamino-6-(5-phospho-D-ribosylamino)pyrimidin-4(3H)-one. GTP + 4 H2O <=> Formate + 2,5-Diamino-6-(5-phospho-D-ribosylamino)pyrimidin-4(3H)-one + 2 Orthophosphate (R00425, EC 3.5.4.25). Catalysed by GTP cyclohydrolase II: ribA (DHf2319_02335); 3,4-dihydroxy 2-butanone 4-phosphate synthase / GTP cyclohydrolase II: ribB (DHf2319_02410).
  7-Cyano-7-carbaguanine => 7-Aminomethyl-7-carbaguanine. 7-Aminomethyl-7-carbaguanine + 2 NADP+ <=> 7-Cyano-7-carbaguanine + 2 NADPH + 2 H+ (R07605, EC 1.7.1.13). Catalysed by 7-cyano-7-deazaguanine reductase: queF (DHf2319_04760).
  7,8-Dihydroneopterin => 7,8-Dihydroxanthopterin. 7,8-Dihydroneopterin + Oxygen <=> 7,8-Dihydroxanthopterin + Formate + Glycolaldehyde (R11037, EC 1.13.11.81). Catalysed by 7,8-dihydroneopterin aldolase/epimerase/oxygenase: DHf2319_10610, DHf2319_12570.
  7,8-Dihydroneopterin <=> 7,8-Dihydromonapterin (R11073, EC 5.1.99.8). Catalysed by 7,8-dihydroneopterin aldolase/epimerase/oxygenase: DHf2319_10610, DHf2319_12570.
  Dihydrofolate <=> Folate. Dihydrofolate + NAD+ <=> Folate + NADH + H+ (R02235, EC 1.5.1.3). Catalysed by dihydrofolate reductase: DHf2319_02245.
  Folate => Tetrahydrofolate. Tetrahydrofolate + 2 NAD+ <=> Folate + 2 NADH + 2 H+ (R00937, EC 1.5.1.3). Catalysed by dihydrofolate reductase: DHf2319_02245.
  Tetrahydrofolate <=> THF-L-glutamate. ATP + Tetrahydrofolate + L-Glutamate <=> ADP + Orthophosphate + THF-L-glutamate (R00942, EC 6.3.2.17). Catalysed by dihydrofolate synthase / folylpolyglutamate synthase: folC.
  Folate => Tetrahydrofolate. Tetrahydrofolate + 2 NADP+ <=> Folate + 2 NADPH + 2 H+ (R00940, EC 1.5.1.3). Catalysed by dihydrofolate reductase: DHf2319_02245.
  Dihydrofolate <=> Folate. Dihydrofolate + NADP+ <=> Folate + NADPH + H+ (R02236, EC 1.5.1.3). Catalysed by dihydrofolate reductase: DHf2319_02245.
  4a-Hydroxytetrahydrobiopterin => Dihydrobiopterin. 4a-Hydroxytetrahydrobiopterin <=> Dihydrobiopterin + H2O (R04734, EC 4.2.1.96). Catalysed by 4a-hydroxytetrahydrobiopterin dehydratase: DHf2319_09105.
  7,8-Dihydrobiopterin => Tetrahydrobiopterin. Tetrahydrobiopterin + NADP+ <=> 7,8-Dihydrobiopterin + NADPH + H+ (R11765, EC 1.5.1.3). Catalysed by dihydrofolate reductase: DHf2319_02245.
  Molybdoenzyme molybdenum cofactor => Guanylyl molybdenum cofactor. Molybdoenzyme molybdenum cofactor + GTP <=> Guanylyl molybdenum cofactor + Diphosphate (R11581, EC 2.7.7.77). Catalysed by molybdenum cofactor guanylyltransferase: mobA (DHf2319_03465).
  Chorismate => 4-Amino-4-deoxychorismate. Chorismate + L-Glutamine <=> 4-Amino-4-deoxychorismate + L-Glutamate (R01716, EC 2.6.1.85). Catalysed by para-aminobenzoate synthetase / 4-amino-4-deoxychorismate lyase: DHf2319_01575.
  4-Amino-4-deoxychorismate => 4-Aminobenzoate. 4-Amino-4-deoxychorismate <=> 4-Aminobenzoate + Pyruvate (R05553, EC 4.1.3.38). Catalysed by para-aminobenzoate synthetase / 4-amino-4-deoxychorismate lyase: DHf2319_01575.
  THF-polyglutamate <=> THF-polyglutamate. ATP + THF-polyglutamate(n) + L-Glutamate <=> ADP + Orthophosphate + THF-polyglutamate(n+1) (R04241, EC 6.3.2.17). Catalysed by dihydrofolate synthase / folylpolyglutamate synthase: folC.

[Modules complete in this genome]
  Molybdenum cofactor biosynthesis, GTP => molybdenum cofactor (M00880)
